L-arabinose degradation via L-ribulose in Microbacterium ginsengiterrae

Class: Carbohydrate degradation. Proteins placed by automatic annotation (unreviewed entries).

Sub-pathway: D-xylulose 5-phosphate from L-arabinose (bacterial route)
Step 1 of 3: L-arabinose isomerase (EC 5.3.1.4). Genes: araA (HD600_000821, A0A7W9CB20)
  beta-L-arabinopyranose = L-ribulose [RHEA:14821]
